MapMan bin: Cell division > meiotic recombination > meiotic double strand break initiation
Species: Beta vulgaris subsp. vulgaris
Database: MapMan bin assignment (MapMan store resource 534)
Identifier: 13.3.2
Parent bin: Cell division > meiotic recombination
Child terms with annotated genes: Cell division > meiotic recombination > meiotic double strand break initiation > meiotic topoisomerase-VI complex (5); Cell division > meiotic recombination > meiotic double strand break initiation > accessory protein (PRD1/MEI1) (1); Cell division > meiotic recombination > meiotic double strand break initiation > accessory protein (PRD2/MEI4) (1); Cell division > meiotic recombination > meiotic double strand break initiation > accessory protein (PRD3/PAIR1) (2); Cell division > meiotic recombination > meiotic double strand break initiation > accessory protein (DFO) (1)

Cell division > meiotic recombination > meiotic double strand break initiation > meiotic topoisomerase-VI complex (5):
bv6_148720_sqho, bv3_050530_recp, bv8_188820_pifa, bv4_090160_esjg, bv3_061620_yyyz

Cell division > meiotic recombination > meiotic double strand break initiation > accessory protein (PRD1/MEI1) (1):
- bv3_065300_srtx

Cell division > meiotic recombination > meiotic double strand break initiation > accessory protein (PRD2/MEI4) (1):
bv8_191360_puqa

Cell division > meiotic recombination > meiotic double strand break initiation > accessory protein (PRD3/PAIR1) (2):
bv1_004630_ttyz bv7_158080_wxiy

Cell division > meiotic recombination > meiotic double strand break initiation > accessory protein (DFO) (1):
- bv7_175190_pdhi
